One subsystem of AGORA2 Streptococcus oralis subsp tigurinus UC5873 TZ95, a genome-scale metabolic model of Streptococcus oralis subsp tigurinus UC5873 TZ95, version 2.01: 8 reactions and 7 genes.

1. 5aizc decarboxylase, EC 4.1.1.21
   5-amino-1-(5-phospho-D-ribosyl)imidazole-4-carboxylate + H+ → 5-amino-1-(5-phospho-D-ribosyl)imidazole + CO2  (cytosol)
   Genes: (TZ95_RS01235 and TZ95_RS01240) or TZ95_RS01240 or TZ95_RS01235
   MetaNetX MNXR81638

2. 5-Nucleotidase (IMP), EC 3.1.3.5, 3.1.3.99
   H2O + IMP → Inosine + phosphate  (cytosol)
   Genes: TZ95_RS08400
   Rhea 27721; KEGG R01126; MetaNetX MNXR102030

3. Purine-Nucleoside Phosphorylase (Inosine), EC 2.4.2.1, 2.4.2.15
   Inosine + phosphate ⇌ Hypoxanthine + alpha-D-Ribose 1-phosphate  (cytosol)
   Genes: TZ95_RS03615 or TZ95_RS03600
   Rhea 27649; KEGG R01863; MetaNetX MNXR103347

4. Purine-Nucleoside Phosphorylase (Deoxyinosine), EC 2.4.2.1, 2.4.2.4
   Deoxyinosine + phosphate ⇌ 2-Deoxy-D-ribose 1-phosphate + Hypoxanthine  (cytosol)
   Genes: TZ95_RS03600 or TZ95_RS03615
   Rhea 27753; KEGG R02748; MetaNetX MNXR103348

5. Purine-Nucleoside Phosphorylase (Deoxyadenosine), EC 2.4.2.1
   2-deoxyadenosine + phosphate ⇌ 2-Deoxy-D-ribose 1-phosphate + Adenine  (cytosol)
   Genes: TZ95_RS03615 or TZ95_RS03600
   Rhea 27745; KEGG R02557; MetaNetX MNXR103344

6. Purine-Nucleoside Phosphorylase (Deoxyguanosine), EC 2.4.2.1, 2.4.2.4
   Deoxyguanosine + phosphate ⇌ 2-Deoxy-D-ribose 1-phosphate + Guanine  (cytosol)
   Genes: TZ95_RS03600 or TZ95_RS03615
   Rhea 27741; KEGG R01969; MetaNetX MNXR103346

7. Purine-Nucleoside Phosphorylase (Guanosine), EC 2.4.2.1, 2.4.2.15
   Guanosine + phosphate ⇌ Guanine + alpha-D-Ribose 1-phosphate  (cytosol)
   Genes: TZ95_RS03615 or TZ95_RS03600
   Rhea 13236; KEGG R02147; MetaNetX MNXR103345

8. xanthine phosphoribosyltransferase, EC 2.4.2.22, 2.4.2.8
   5-Phospho-alpha-D-ribose 1-diphosphate + Xanthine → Diphosphate + Xanthosine 5-phosphate  (cytosol)
   Genes: TZ95_RS09405 or TZ95_RS01845
   KEGG R02142; MetaNetX MNXR105243

Genes: TZ95_RS01235, TZ95_RS01240, TZ95_RS08400, TZ95_RS03615, TZ95_RS03600, TZ95_RS09405, TZ95_RS01845

Subsystem: Purine catabolism